A KEGG organism pathway
Organism: Amycolatopsis acidiphila (Prokaryotes > Bacteria > Actinomycetota > Amycolatopsis)
Genes are placed on KEGG's reference pathway by orthology. The organism may not use every step.

## Genes
- LWP59_09165: Rne/Rng family ribonuclease [K08300; EC 3.1.26.12]
- eno (LWP59_34010): phosphopyruvate hydratase [K01689; EC 4.2.1.11]
- LWP59_10975: polyribonucleotide nucleotidyltransferase [K00962; EC 2.7.7.8]
- LWP59_09200: RecQ family ATP-dependent DNA helicase [K03654; EC 5.6.2.4]
- recQ (LWP59_12110): DNA helicase RecQ [K03654; EC 5.6.2.4]
- LWP59_24780: RecQ family zinc-binding domain-containing protein [K03654; EC 5.6.2.4]
- LWP59_32530: ATP-dependent DNA helicase [K03654; EC 5.6.2.4]
- rho (LWP59_06555): transcription termination factor Rho [K03628]
- LWP59_11065: ribonuclease J [K12574; EC 3.1.-.-]
- dnaK (LWP59_25845): molecular chaperone DnaK [K04043]
- dnaK (LWP59_39080): molecular chaperone DnaK [K04043]
- groL (LWP59_03460): chaperonin GroEL [K04077; EC 5.6.1.7]
- groL (LWP59_05710): chaperonin GroEL [K04077; EC 5.6.1.7]
- groL (LWP59_20275): chaperonin GroEL [K04077; EC 5.6.1.7]
- groL (LWP59_35775): chaperonin GroEL [K04077; EC 5.6.1.7]
- LWP59_07745: RNA degradosome polyphosphate kinase [K00937; EC 2.7.4.1]
- LWP59_40170: CCA tRNA nucleotidyltransferase [K00974; EC 2.7.7.72, 3.1.3.-, 3.1.4.-]

Name of this pathway: RNA degradation - Amycolatopsis acidiphila
KEGG pathway aacd03018
Class: Genetic Information Processing > Folding, sorting and degradation
